UMP biosynthesis via salvage pathway in Canis lupus familiaris

Class: Pyrimidine metabolism. Proteins placed by automatic annotation (unreviewed entries).

Sub-pathway: UMP from uridine
Step 1 of 1: uridine/cytidine kinase (EC 2.7.1.48). Genes: UCK1 (A0A8I3P1H2), UCKL1 (A0A8I3PCB1), UCK2 (A0A8I3PHX7)
  uridine + ATP = UMP + ADP + H(+) [RHEA:16825]
  cytidine + ATP = CMP + ADP + H(+) [RHEA:24674]
Step 1 of 1: uridine/cytidine kinase (EC 2.7.1.48). Genes: UCKL1 (A0A8I3PCE6), UCK2 (A0A8I3S4I7)
  cytidine + ATP = CMP + ADP + H(+) [RHEA:24674]
  uridine + ATP = UMP + ADP + H(+) [RHEA:16825]
